L-threonine degradation via oxydo-reductase pathway in Streptomyces actuosus

Class: Amino-acid degradation. Proteins placed by automatic annotation (unreviewed entries).

Sub-pathway: glycine from L-threonine
Step 1 of 2: L-threonine 3-dehydrogenase (EC 1.1.1.103). Genes: tdh (DMT42_32645, A0A2U9PCC6)
  L-threonine + NAD(+) = (2S)-2-amino-3-oxobutanoate + NADH + H(+) [RHEA:13161]
Step 2 of 2: glycine C-acetyltransferase (EC 2.3.1.29). Genes: kbl (DMT42_32650, A0A2U9P9V3)
  glycine + acetyl-CoA = (2S)-2-amino-3-oxobutanoate + CoA [RHEA:20736]
